Benzoate degradation in Intestinimonas gabonensis
Subsystem of 1702285.3 (emmamglass/ProbioticsAndWomensHealth), a genome-scale metabolic model of Intestinimonas gabonensis. It holds 4 reactions and 14 genes.
The model file names no subsystems; reactions are grouped by the subsystem or pathway that their identifiers have in BiGG, VMH, KEGG or MetaCyc, so a group may be only a fragment of its pathway.
Identifiers like abra:BN85309250 are KEGG genes, often of other species, which seem to stand in for this genome's matching genes.

reaction | equation | compartment | EC | gene rule | PMID
rxn02144_c: 4-Carboxymethylbut-3-en-4-olide enol-lactonohydrolase | 3-oxoadipate-enol-lactone + H2O <-> 3-Oxoadipate + H+ | cytosol | 3.1.1.24 | abra:BN85309250 or minf:MESINF_2228 or mpg:Theba_2721 | -
rxn34632_c: (S)-3-Hydroxybutanoyl-CoA:NADP+ oxidoreductase | NADPH + H+ + Acetoacetyl-CoA <-> NADP + (S)-3-Hydroxybutyryl-CoA | cytosol | 1.1.1.157 | fpla:A4U99_15050 or ibu:IB211_00617 or ess:ATZ33_03100 or ibu:IB211_03207 or amij:EQM06_00125 or ppla:BBI15_06820 | -
rxn03617_c: 3-hydroxypimeloyl-CoA:NAD+ oxidoreductase | 3-Hydroxypimelyl-CoA + NAD <-> 3-Ketopimelyl-CoA + NADH + H+ | cytosol | 1.1.1.259 | tfr:BR63_00970 or ddl:Desdi_0729 | -
rxn03866_c: dicarboxylate 3oxoacyl-coa thiolase (c7:0) | CoA + 3-Ketopimelyl-CoA <-> Glutaryl-CoA + Acetyl-CoA | cytosol | 2.3.1.- | fpla:A4U99_00555 or ibu:IB211_02970c or ibu:IB211_02420c | -